EMBL GEMs Mannheimia succiniciproducens MBEL55E: Nucleotides
Organism: Mannheimia succiniciproducens MBEL55E
3 reactions and 3 genes.
The model file names no subsystems; reactions are grouped by the subsystem or pathway that their identifiers have in BiGG, VMH, KEGG or MetaCyc, so a group may be only a fragment of its pathway.

1. Adenylate kinase
   CMP + CTP ⇌ 2 CDP  (cytosol)
   Genes: WP_011199975.1

2. Adenylate kinase
   CTP + DCMP ⇌ CDP + DCDP  (cytosol)
   Genes: WP_011199975.1

3. Sulfate adenylyltransferase, EC 2.7.7.4
   ATP + H+ + Sulfate → Adenosine 5'-phosphosulfate + Diphosphate  (cytosol)
   Genes: WP_011200426.1 and WP_041639770.1

Genes: WP_011199975.1, WP_011200426.1, WP_041639770.1